Clusters of the STRING functional association network
Organism: Streptomyces olivochromogenes

Glycolysis, and NADPH regeneration: KUN48849.1 (Transketolase); tal1 (Transaldolase); zwf_1 (Glucose-6-phosphate dehydrogenase); pgi2_1 (Glucose-6-phosphate isomerase); KUN49099.1 (Transketolase); KUN48021.1 (Pyruvate kinase); gap (Glyceraldehyde-3-phosphate dehydrogenase); pgk (Phosphoglycerate kinase); tpiA (Triosephosphate isomerase); pgi2_2 (Glucose-6-phosphate isomerase); tal2 (Transaldolase); KUN46514.1 (Pyruvate kinase); gpmA (Phosphoglycerate mutase); KUN44715.1 (Fructose-bisphosphate aldolase); fba (Fructose-bisphosphate aldolase); eno (Enolase); KUN42506.1 (Phosphoglucomutase); KUN37944.1 (Glyceraldehyde-3-phosphate dehydrogenase); KUN34574.1 (Glyceraldehyde-3-phosphate dehydrogenase); zwf1 (Glucose-6-phosphate 1-dehydrogenase); pgl-3 (Hypothetical protein)
Glycolysis, and Transketolase or transaldolase activity: KUN48849.1 (Transketolase); tal1 (Transaldolase); zwf_1 (Glucose-6-phosphate dehydrogenase); pgi2_1 (Glucose-6-phosphate isomerase); KUN49099.1 (Transketolase); KUN48021.1 (Pyruvate kinase); gap (Glyceraldehyde-3-phosphate dehydrogenase); tpiA (Triosephosphate isomerase); pgi2_2 (Glucose-6-phosphate isomerase); tal2 (Transaldolase); gpmA (Phosphoglycerate mutase); KUN44715.1 (Fructose-bisphosphate aldolase); fba (Fructose-bisphosphate aldolase); eno (Enolase); KUN34574.1 (Glyceraldehyde-3-phosphate dehydrogenase)
Glycolysis, and glyceraldehyde-3-phosphate dehydrogenase (NAD+) (phosphorylating) activity: gap (Glyceraldehyde-3-phosphate dehydrogenase); tpiA (Triosephosphate isomerase); pgi2_2 (Glucose-6-phosphate isomerase); gpmA (Phosphoglycerate mutase); KUN44715.1 (Fructose-bisphosphate aldolase); fba (Fructose-bisphosphate aldolase); eno (Enolase)
Mixed, incl. Transaldolase type 2, and Phosphoglucose isomerase: KUN48849.1 (Transketolase); tal1 (Transaldolase); zwf_1 (Glucose-6-phosphate dehydrogenase); pgi2_1 (Glucose-6-phosphate isomerase); KUN34574.1 (Glyceraldehyde-3-phosphate dehydrogenase)
Transketolase, thiamine diphosphate binding domain, and ribose-5-phosphate isomerase activity: KUN49498.1 (Transketolase); KUN49499.1 (Transketolase); rpe (Ribulose phosphate epimerase); KUN45666.1 (Catalyzes the interconversion of ribose 5-phosphate to ribulose 5-phos); tkt (Transketolase)
ROK family, and Phosphotransferase system: KUN49851.1 (MarR family transcriptional regulator); KUN48989.1 (ROK family transcriptional regulator); glkA (Glucokinase); ptsI (Phosphoenolpyruvate-protein phosphotransferase); KUN47700.1 (PTS glucose transporter subunit IIA); KUN46212.1 (Polyphosphate glucokinase); KUN44930.1 (ROK family transcriptional regulator); scrA (Hypothetical protein); KUN44526.1 (ROK family protein); KUN44661.1 (ROK family transcriptional regulator); KUN44431.1 (Aldose epimerase); KUN43949.1 (Transcriptional regulator); KUN44166.1 (Sugar kinase); ptsH (Phosphocarrier protein HPr); KUN41394.1 (PTS sugar transporter); KUN41395.1 (PTS lactose transporter subunit IIC); KUN41396.1 (PTS sugar transporter subunit IIA); KUN36154.1 (Glucokinase); KUN33564.1 (Polyphosphate glucokinase)
Phosphotransferase system, and ROK family: KUN49851.1 (MarR family transcriptional regulator); KUN48989.1 (ROK family transcriptional regulator); ptsI (Phosphoenolpyruvate-protein phosphotransferase); KUN47700.1 (PTS glucose transporter subunit IIA); scrA (Hypothetical protein); KUN43949.1 (Transcriptional regulator); ptsH (Phosphocarrier protein HPr); KUN41394.1 (PTS sugar transporter); KUN41395.1 (PTS lactose transporter subunit IIC); KUN41396.1 (PTS sugar transporter subunit IIA)
Phosphotransferase system: ptsI (Phosphoenolpyruvate-protein phosphotransferase); KUN47700.1 (PTS glucose transporter subunit IIA); scrA (Hypothetical protein); ptsH (Phosphocarrier protein HPr); KUN41395.1 (PTS lactose transporter subunit IIC)
Glucokinase ROK, and ROK family: glkA (Glucokinase); KUN46212.1 (Polyphosphate glucokinase); KUN44930.1 (ROK family transcriptional regulator); KUN44661.1 (ROK family transcriptional regulator); KUN36154.1 (Glucokinase)
DeoR C terminal sensor domain, and Tagatose/fructose phosphokinase: KUN48155.1 (Transcriptional regulator); KUN44928.1 (1-phosphofructokinase); AQJ27_25205 (Transcriptional regulator); KUN44714.1 (Sugar isomerase); KUN43330.1 (Hypothetical protein); KUN43331.1 (PTS lactose transporter subunit IIC); KUN43332.1 (1-phosphofructokinase); KUN43333.1 (D-beta-D-heptose 1-phosphate adenosyltransferase); KUN39727.1 (Carbohydrate kinase); fruR (Decarboxylase)
Tagatose/fructose phosphokinase, and DeoR C terminal sensor domain: KUN44928.1 (1-phosphofructokinase); KUN43331.1 (PTS lactose transporter subunit IIC); KUN43332.1 (1-phosphofructokinase); KUN43333.1 (D-beta-D-heptose 1-phosphate adenosyltransferase); fruR (Decarboxylase)
NADPH regeneration, and D-xylose metabolic process: KUN49622.1 (6-phosphogluconolactonase); KUN49322.1 (Sugar kinase); KUN49423.1 (6-phosphogluconate dehydrogenase); KUN48853.1 (6-phosphogluconate dehydrogenase); KUN48084.1 (Sugar kinase); pgl (6-phosphogluconolactonase); zwf_2 (Glucose-6-phosphate dehydrogenase); KUN47706.1 (Gluconate kinase); KUN45947.1 (Dehydrogenase); KUN45998.1 (Sugar kinase); xylB (Xylulose kinase); xylA (Xylose isomerase); KUN44608.1 (Hypothetical protein); KUN44686.1 (Gluconate kinase); gnd (6-phosphogluconate dehydrogenase); KUN43087.1 (6-phosphogluconate dehydrogenase); KUN43053.1 (Hypothetical protein); sacC (Levanase); KUN34324.1 (Fructokinase); KUN33563.1 (6-phosphogluconate dehydrogenase)
D-gluconate metabolic process, and Gluconokinase activity: KUN49622.1 (6-phosphogluconolactonase); KUN49423.1 (6-phosphogluconate dehydrogenase); KUN48853.1 (6-phosphogluconate dehydrogenase); pgl (6-phosphogluconolactonase); zwf_2 (Glucose-6-phosphate dehydrogenase); KUN47706.1 (Gluconate kinase); KUN44686.1 (Gluconate kinase); gnd (6-phosphogluconate dehydrogenase); KUN43087.1 (6-phosphogluconate dehydrogenase); KUN33563.1 (6-phosphogluconate dehydrogenase)
D-gluconate metabolic process, and Gluconokinase activity: KUN48853.1 (6-phosphogluconate dehydrogenase); KUN47706.1 (Gluconate kinase); KUN44686.1 (Gluconate kinase); gnd (6-phosphogluconate dehydrogenase); KUN33563.1 (6-phosphogluconate dehydrogenase)
D-xylose metabolic process, and Carbohydrate kinase, FGGY: KUN49322.1 (Sugar kinase); KUN48084.1 (Sugar kinase); KUN45947.1 (Dehydrogenase); KUN45998.1 (Sugar kinase); xylB (Xylulose kinase); xylA (Xylose isomerase)
Mixed, incl. KDPG/KHG aldolase, and Mandelate racemase/muconate lactonizing enzyme, conserved site: KUN41726.1 (Carbohydrate kinase); KUN41728.1 (Aldolase); KUN41729.1 (Hypothetical protein); dgoA (D-galactonate dehydratase); KUN41731.1 (GntR family transcriptional regulator)
SIS domain, and Amino sugar metabolic process: anmK (anhydro-N-acetylmuramic acid kinase); glmS (Glutamine amidotransferase); glmM (Phosphoglucosamine mutase); nagB (Glucosamine-6-phosphate deaminase); KUN46353.1 (Glucosamine-6-phosphate deaminase); KUN44929.1 (N-acetylglucosamine-6-phosphate deacetylase); KUN44947.1 (Hypothetical protein); murQ (N-acetylmuramic acid 6-phosphate etherase); KUN44950.1 (RpiR family transcriptional regulator); KUN44951.1 (Hypothetical protein); KUN44952.1 (Hypothetical protein); KUN44839.1 (ATPase); glmU (Glucosamine-1-phosphate N-acetyltransferase); KUN40588.1 (Hypothetical protein); glmS-2 (Glutamine amidotransferase)
N-acetylglucosamine metabolic process, and GlmS/FrlB, SIS domain 2: glmS (Glutamine amidotransferase); glmM (Phosphoglucosamine mutase); nagB (Glucosamine-6-phosphate deaminase); KUN46353.1 (Glucosamine-6-phosphate deaminase); KUN44929.1 (N-acetylglucosamine-6-phosphate deacetylase); glmU (Glucosamine-1-phosphate N-acetyltransferase)
Mixed, incl. Peptidoglycan turnover, and RpiR-like, SIS domain: anmK (anhydro-N-acetylmuramic acid kinase); KUN44947.1 (Hypothetical protein); murQ (N-acetylmuramic acid 6-phosphate etherase); KUN44950.1 (RpiR family transcriptional regulator); KUN44951.1 (Hypothetical protein); KUN44952.1 (Hypothetical protein)
Mixed, incl. KDPG/KHG aldolase, and D-serine dehydratase-like domain: KUN48415.1 (Keto-deoxy-phosphogluconate aldolase); KUN46157.1 (N-acyl-D-amino acid deacylase); KUN46158.1 (Amino acid deaminase); KUN46534.1 (Carbohydrate kinase); KUN46159.1 (IclR family transcriptional regulator); KUN46160.1 (Reactive intermediate/imine deaminase)
ROK family, and Fusaric acid resistance protein-like: KUN49183.1 (ROK family transcriptional regulator); KUN47632.1 (Transporter); KUN47633.1 (Transcriptional regulator); AQJ27_36585 (Uncharacterized protein); KUN35610.1 (Hypothetical protein)
Mixed, incl. FAD dependent oxidoreductase, and Ornithine cyclodeaminase, N-terminal: KUN48811.1 (GntR family transcriptional regulator); KUN48812.1 (Proline racemase); KUN48813.1 (Dihydrodipicolinate synthase); KUN48814.1 (FAD/NAD(P)-binding oxidoreductase); KUN48816.1 (FAD-dependent oxidoreductase); AQJ27_04140 (FAD-dependent oxidoreductase); KUN48865.1 (Ornithine cyclodeaminase); solA (Methyltryptophan oxidase); pepPI_2 (Xaa-Pro aminopeptidase); KUN40815.1 (Oxidoreductase); KUN40818.1 (Hypothetical protein); KUN38333.1 (Hypothetical protein); KUN38334.1 (IclR family transcriptional regulator); KUN38335.1 (Hydrolase); KUN38384.1 (Peptidase M19); KUN38342.1 (Hypothetical protein)
Mixed, incl. FAD dependent oxidoreductase, and Aminopeptidase P, N-terminal: KUN48811.1 (GntR family transcriptional regulator); KUN48812.1 (Proline racemase); KUN48813.1 (Dihydrodipicolinate synthase); KUN48814.1 (FAD/NAD(P)-binding oxidoreductase); KUN48816.1 (FAD-dependent oxidoreductase); AQJ27_04140 (FAD-dependent oxidoreductase); KUN48865.1 (Ornithine cyclodeaminase); solA (Methyltryptophan oxidase); pepPI_2 (Xaa-Pro aminopeptidase); KUN40815.1 (Oxidoreductase)
Mixed, incl. BFD-like [2Fe-2S]-binding domain, and Ornithine cyclodeaminase/mu-crystallin family: KUN48812.1 (Proline racemase); KUN48813.1 (Dihydrodipicolinate synthase); KUN48814.1 (FAD/NAD(P)-binding oxidoreductase); KUN48816.1 (FAD-dependent oxidoreductase); KUN48865.1 (Ornithine cyclodeaminase)
Mixed, incl. Formate metabolic process, and Peptidase M19: KUN40818.1 (Hypothetical protein); KUN38333.1 (Hypothetical protein); KUN38334.1 (IclR family transcriptional regulator); KUN38335.1 (Hydrolase); KUN38384.1 (Peptidase M19); KUN38342.1 (Hypothetical protein)
Mixed, incl. Phenylalanine, tyrosine and tryptophan biosynthesis, and Histidine biosynthetic process: trpD1_1 (Anthranilate phosphoribosyltransferase); KUN47904.1 (Anthranilate synthase); aroH_1 (Phospho-2-dehydro-3-deoxyheptonate aldolase); KUN47961.1 (aminoacyl-tRNA deacylase); KUN47962.1 (ATP-dependent protease); KUN48276.1 (Hypothetical protein); KUN47963.1 (Oxidoreductase); hisD_1 (Histidinol dehydrogenase); hisC (Aspartate aminotransferase); hisB (Imidazoleglycerol-phosphate dehydratase); KUN47967.1 (Amidotransferase); hisH (Imidazole glycerol phosphate synthase subunit HisH); priA (1-(5-phosphoribosyl)-5-[(5- phosphoribosylamino)methylideneamino] imid); KUN47970.1 (Hypothetical protein); hisF (Imidazole glycerol phosphate synthase subunit HisH); KUN47972.1 (ArsR family transcriptional regulator); KUN47973.1 (MFS transporter); KUN47974.1 (Hypothetical protein); hisI (phosphoribosyl-AMP cyclohydrolase); trpE (Anthranilate synthase); KUN47976.1 (Hypothetical protein); KUN47977.1 (Hypothetical protein); KUN47978.1 (Hypothetical protein); trpC1_1 (Indole-3-glycerol phosphate synthase); trpB (Tryptophan synthase subunit beta); trpA (Tryptophan synthase subunit alpha); lgt1 (Prolipoprotein diacylglyceryl transferase); KUN48014.1 (Chorismate mutase); aroQ (3-dehydroquinate dehydratase); KUN47799.1 (Nucleotidyltransferase); KUN47858.1 (Hypothetical protein); KUN47803.1 (Chorismate mutase); KUN47804.1 (Prephenate dehydrogenase); KUN47535.1 (Chloride transporter); KUN47536.1 (4-amino-4-deoxychorismate lyase); KUN47537.1 (Acetyltransferase); aroE-2 (Shikimate dehydrogenase); aroC (Chorismate synthase); aroK (Shikimate kinase); aroB (3-dehydroquinate synthase); hisE (phosphoribosyl-ATP pyrophosphatase); hisG (ATP phosphoribosyltransferase); KUN47103.1 (Anthranilate synthase); KUN47153.1 (Chorismate mutase); hisN (Histidinol phosphatase); aroA1 (3-phosphoshikimate 1-carboxyvinyltransferase); KUN45923.1 (Serine hydrolase); KUN45953.1 (Aminotransferase); trpC1_2 (Indole-3-glycerol phosphate synthase); trpD1_2 (Anthranilate phosphoribosyltransferase); trpE-2 (Anthranilate synthase); aroH_2 (Phospho-2-dehydro-3-deoxyheptonate aldolase); hisD_2 (Histidinol dehydrogenase); KUN44336.1 (Inhibition of morphological differentiation protein); KUN43071.1 (Aminodeoxychorismate synthase subunit PabA); pat (Aminotransferase); aroA (3-phosphoshikimate 1-carboxyvinyltransferase)
Phenylalanine, tyrosine and tryptophan biosynthesis, and Histidine biosynthesis: trpD1_1 (Anthranilate phosphoribosyltransferase); KUN47904.1 (Anthranilate synthase); aroH_1 (Phospho-2-dehydro-3-deoxyheptonate aldolase); KUN47961.1 (aminoacyl-tRNA deacylase); KUN47962.1 (ATP-dependent protease); KUN48276.1 (Hypothetical protein); KUN47963.1 (Oxidoreductase); hisD_1 (Histidinol dehydrogenase); hisC (Aspartate aminotransferase); hisB (Imidazoleglycerol-phosphate dehydratase); KUN47967.1 (Amidotransferase); hisH (Imidazole glycerol phosphate synthase subunit HisH); priA (1-(5-phosphoribosyl)-5-[(5- phosphoribosylamino)methylideneamino] imid); KUN47970.1 (Hypothetical protein); hisF (Imidazole glycerol phosphate synthase subunit HisH); KUN47972.1 (ArsR family transcriptional regulator); KUN47973.1 (MFS transporter); hisI (phosphoribosyl-AMP cyclohydrolase); trpE (Anthranilate synthase); trpC1_1 (Indole-3-glycerol phosphate synthase); trpB (Tryptophan synthase subunit beta); trpA (Tryptophan synthase subunit alpha); KUN48014.1 (Chorismate mutase); aroQ (3-dehydroquinate dehydratase); KUN47799.1 (Nucleotidyltransferase); KUN47858.1 (Hypothetical protein); KUN47803.1 (Chorismate mutase); KUN47804.1 (Prephenate dehydrogenase); KUN47535.1 (Chloride transporter); KUN47536.1 (4-amino-4-deoxychorismate lyase); KUN47537.1 (Acetyltransferase); aroE-2 (Shikimate dehydrogenase); aroC (Chorismate synthase); aroK (Shikimate kinase); aroB (3-dehydroquinate synthase); hisE (phosphoribosyl-ATP pyrophosphatase); hisG (ATP phosphoribosyltransferase); KUN47103.1 (Anthranilate synthase); KUN47153.1 (Chorismate mutase); hisN (Histidinol phosphatase); aroA1 (3-phosphoshikimate 1-carboxyvinyltransferase); KUN45953.1 (Aminotransferase); trpC1_2 (Indole-3-glycerol phosphate synthase); trpD1_2 (Anthranilate phosphoribosyltransferase); trpE-2 (Anthranilate synthase); aroH_2 (Phospho-2-dehydro-3-deoxyheptonate aldolase); hisD_2 (Histidinol dehydrogenase); KUN44336.1 (Inhibition of morphological differentiation protein); KUN43071.1 (Aminodeoxychorismate synthase subunit PabA); pat (Aminotransferase); aroA (3-phosphoshikimate 1-carboxyvinyltransferase)
Aromatic amino acid family biosynthetic process, and Anthranilate synthase/para-aminobenzoate synthase like domain: trpD1_1 (Anthranilate phosphoribosyltransferase); KUN47904.1 (Anthranilate synthase); aroH_1 (Phospho-2-dehydro-3-deoxyheptonate aldolase); trpE (Anthranilate synthase); trpC1_1 (Indole-3-glycerol phosphate synthase); trpB (Tryptophan synthase subunit beta); trpA (Tryptophan synthase subunit alpha); KUN48014.1 (Chorismate mutase); aroQ (3-dehydroquinate dehydratase); KUN47799.1 (Nucleotidyltransferase); KUN47858.1 (Hypothetical protein); KUN47803.1 (Chorismate mutase); KUN47804.1 (Prephenate dehydrogenase); KUN47535.1 (Chloride transporter); KUN47536.1 (4-amino-4-deoxychorismate lyase); KUN47537.1 (Acetyltransferase); aroE-2 (Shikimate dehydrogenase); aroC (Chorismate synthase); aroK (Shikimate kinase); aroB (3-dehydroquinate synthase); KUN47103.1 (Anthranilate synthase); KUN47153.1 (Chorismate mutase); aroA1 (3-phosphoshikimate 1-carboxyvinyltransferase); trpC1_2 (Indole-3-glycerol phosphate synthase); trpD1_2 (Anthranilate phosphoribosyltransferase); trpE-2 (Anthranilate synthase); aroH_2 (Phospho-2-dehydro-3-deoxyheptonate aldolase); KUN43071.1 (Aminodeoxychorismate synthase subunit PabA); aroA (3-phosphoshikimate 1-carboxyvinyltransferase)
Aromatic amino acid family biosynthetic process, and Anthranilate synthase/para-aminobenzoate synthase like domain: trpD1_1 (Anthranilate phosphoribosyltransferase); KUN47904.1 (Anthranilate synthase); aroH_1 (Phospho-2-dehydro-3-deoxyheptonate aldolase); trpE (Anthranilate synthase); trpC1_1 (Indole-3-glycerol phosphate synthase); trpB (Tryptophan synthase subunit beta); trpA (Tryptophan synthase subunit alpha); KUN48014.1 (Chorismate mutase); aroQ (3-dehydroquinate dehydratase); aroE-2 (Shikimate dehydrogenase); aroC (Chorismate synthase); aroK (Shikimate kinase); aroB (3-dehydroquinate synthase); KUN47103.1 (Anthranilate synthase); KUN47153.1 (Chorismate mutase); aroA1 (3-phosphoshikimate 1-carboxyvinyltransferase); trpC1_2 (Indole-3-glycerol phosphate synthase); trpD1_2 (Anthranilate phosphoribosyltransferase); trpE-2 (Anthranilate synthase); aroH_2 (Phospho-2-dehydro-3-deoxyheptonate aldolase); KUN43071.1 (Aminodeoxychorismate synthase subunit PabA); aroA (3-phosphoshikimate 1-carboxyvinyltransferase)
Tryptophan biosynthetic process, and Anthranilate synthase/para-aminobenzoate synthase like domain: trpD1_1 (Anthranilate phosphoribosyltransferase); KUN47904.1 (Anthranilate synthase); trpE (Anthranilate synthase); trpC1_1 (Indole-3-glycerol phosphate synthase); trpB (Tryptophan synthase subunit beta); trpA (Tryptophan synthase subunit alpha); KUN47103.1 (Anthranilate synthase); trpC1_2 (Indole-3-glycerol phosphate synthase); trpD1_2 (Anthranilate phosphoribosyltransferase); trpE-2 (Anthranilate synthase); KUN43071.1 (Aminodeoxychorismate synthase subunit PabA)
Tryptophan biosynthesis: trpE (Anthranilate synthase); trpC1_1 (Indole-3-glycerol phosphate synthase); trpB (Tryptophan synthase subunit beta); trpA (Tryptophan synthase subunit alpha); KUN43071.1 (Aminodeoxychorismate synthase subunit PabA)
Mixed, incl. ACP-like superfamily, and 4-phosphopantetheinyl transferase domain: KUN49931.1 (fatty-acid--CoA ligase); KUN47327.1 (Amino acid adenylation protein); KUN46421.1 (Non-ribosomal peptide synthetase); KUN46422.1 (Peptide synthetase); KUN45298.1 (Hypothetical protein); KUN45299.1 (Protein mbtH); KUN45311.1 (Hypothetical protein); KUN45320.1 (Hypothetical protein); KUN44581.1 (Hypothetical protein); KUN44700.1 (Peptide synthetase); KUN44701.1 (Polyketide synthase); KUN44702.1 (Polyketide synthase); KUN44179.1 (Peptide synthetase); KUN44083.1 (Non-ribosomal peptide synthetase); KUN43736.1 (DegT/DnrJ/EryC1/StrS aminotransferase); KUN43411.1 (Erythronolide synthase); KUN43599.1 (Beta-ketoacyl synthase); KUN43415.1 (Cytochrome); KUN43556.1 (Cytochrome); KUN43583.1 (Hypothetical protein); KUN42545.1 (Cytochrome); KUN40810.1 (Non-ribosomal peptide synthetase); mbtH_1 (Protein mbtH); AQJ27_40925 (Thioesterase); KUN40624.1 (Hypothetical protein); KUN40625.1 (Thioesterase); KUN40627.1 (Peptide synthetase); KUN40628.1 (6-deoxyerythronolide-B synthase); KUN39667.1 (DNA-binding protein); KUN38708.1 (Methyltransferase type 11); KUN37536.1 (Hypothetical protein); KUN37541.1 (Hypothetical protein); KUN37578.1 (4-phosphopantetheinyl transferase); KUN37579.1 (Hypothetical protein); pksL (Hypothetical protein); KUN37596.1 (Hypothetical protein); KUN37597.1 (Hypothetical protein); KUN35292.1 (Hypothetical protein); dhbB (Phosphopantetheine attachment domain protein); dhbF (Non-ribosomal peptide synthetase); KUN33363.1 (Hypothetical protein); ppsD (Hypothetical protein); ocd_2 (2,3-diaminopropionate biosynthesis protein SbnB); mbtH_2 (Antibiotic synthesis protein MbtH); KUN32857.1 (Hypothetical protein); KUN32858.1 (Hypothetical protein)
Chorismate metabolic process: aroH_1 (Phospho-2-dehydro-3-deoxyheptonate aldolase); KUN48014.1 (Chorismate mutase); aroQ (3-dehydroquinate dehydratase); aroE-2 (Shikimate dehydrogenase); aroC (Chorismate synthase); aroK (Shikimate kinase); aroB (3-dehydroquinate synthase); KUN47153.1 (Chorismate mutase); aroA1 (3-phosphoshikimate 1-carboxyvinyltransferase); aroH_2 (Phospho-2-dehydro-3-deoxyheptonate aldolase); aroA (3-phosphoshikimate 1-carboxyvinyltransferase)
Chorismate biosynthetic process: aroE-2 (Shikimate dehydrogenase); aroC (Chorismate synthase); aroK (Shikimate kinase); aroB (3-dehydroquinate synthase); aroA1 (3-phosphoshikimate 1-carboxyvinyltransferase)
ACP-like superfamily, and 4-phosphopantetheinyl transferase domain: KUN49931.1 (fatty-acid--CoA ligase); KUN47327.1 (Amino acid adenylation protein); KUN46421.1 (Non-ribosomal peptide synthetase); KUN46422.1 (Peptide synthetase); KUN45298.1 (Hypothetical protein); KUN45299.1 (Protein mbtH); KUN45311.1 (Hypothetical protein); KUN45320.1 (Hypothetical protein); KUN44581.1 (Hypothetical protein); KUN44700.1 (Peptide synthetase); KUN44701.1 (Polyketide synthase); KUN44702.1 (Polyketide synthase); KUN44179.1 (Peptide synthetase); KUN44083.1 (Non-ribosomal peptide synthetase); KUN43736.1 (DegT/DnrJ/EryC1/StrS aminotransferase); KUN43411.1 (Erythronolide synthase); KUN43599.1 (Beta-ketoacyl synthase); KUN43583.1 (Hypothetical protein); KUN40810.1 (Non-ribosomal peptide synthetase); mbtH_1 (Protein mbtH); AQJ27_40925 (Thioesterase); KUN40624.1 (Hypothetical protein); KUN40625.1 (Thioesterase); KUN40627.1 (Peptide synthetase); KUN40628.1 (6-deoxyerythronolide-B synthase); KUN39667.1 (DNA-binding protein); KUN38708.1 (Methyltransferase type 11); KUN37536.1 (Hypothetical protein); KUN37541.1 (Hypothetical protein); KUN37578.1 (4-phosphopantetheinyl transferase); KUN37579.1 (Hypothetical protein); pksL (Hypothetical protein); KUN37596.1 (Hypothetical protein); KUN37597.1 (Hypothetical protein); KUN35292.1 (Hypothetical protein); dhbB (Phosphopantetheine attachment domain protein); dhbF (Non-ribosomal peptide synthetase); KUN33363.1 (Hypothetical protein); ppsD (Hypothetical protein); mbtH_2 (Antibiotic synthesis protein MbtH); KUN32858.1 (Hypothetical protein)
Histidine biosynthetic process, and Lon protease, N-terminal domain: KUN47961.1 (aminoacyl-tRNA deacylase); KUN47962.1 (ATP-dependent protease); KUN48276.1 (Hypothetical protein); KUN47963.1 (Oxidoreductase); hisD_1 (Histidinol dehydrogenase); hisC (Aspartate aminotransferase); hisB (Imidazoleglycerol-phosphate dehydratase); KUN47967.1 (Amidotransferase); hisH (Imidazole glycerol phosphate synthase subunit HisH); priA (1-(5-phosphoribosyl)-5-[(5- phosphoribosylamino)methylideneamino] imid); KUN47970.1 (Hypothetical protein); hisF (Imidazole glycerol phosphate synthase subunit HisH); KUN47972.1 (ArsR family transcriptional regulator); KUN47973.1 (MFS transporter); hisI (phosphoribosyl-AMP cyclohydrolase); hisE (phosphoribosyl-ATP pyrophosphatase); hisG (ATP phosphoribosyltransferase); hisN (Histidinol phosphatase); KUN45953.1 (Aminotransferase); hisD_2 (Histidinol dehydrogenase); KUN44336.1 (Inhibition of morphological differentiation protein); pat (Aminotransferase)
Histidine biosynthesis: hisD_1 (Histidinol dehydrogenase); hisC (Aspartate aminotransferase); hisB (Imidazoleglycerol-phosphate dehydratase); hisH (Imidazole glycerol phosphate synthase subunit HisH); priA (1-(5-phosphoribosyl)-5-[(5- phosphoribosylamino)methylideneamino] imid); hisF (Imidazole glycerol phosphate synthase subunit HisH); hisI (phosphoribosyl-AMP cyclohydrolase); hisE (phosphoribosyl-ATP pyrophosphatase); hisG (ATP phosphoribosyltransferase); hisD_2 (Histidinol dehydrogenase)
Histidine biosynthesis: hisD_1 (Histidinol dehydrogenase); hisC (Aspartate aminotransferase); hisB (Imidazoleglycerol-phosphate dehydratase); hisH (Imidazole glycerol phosphate synthase subunit HisH); hisF (Imidazole glycerol phosphate synthase subunit HisH)
Mixed, incl. Polyketide synthase, phosphopantetheine-binding domain, and 4-phosphopantetheinyl transferase domain: KUN46421.1 (Non-ribosomal peptide synthetase); KUN45298.1 (Hypothetical protein); KUN45299.1 (Protein mbtH); KUN45311.1 (Hypothetical protein); KUN45320.1 (Hypothetical protein); KUN44581.1 (Hypothetical protein); KUN44700.1 (Peptide synthetase); KUN44701.1 (Polyketide synthase); KUN44702.1 (Polyketide synthase); KUN44083.1 (Non-ribosomal peptide synthetase); KUN43411.1 (Erythronolide synthase); KUN43599.1 (Beta-ketoacyl synthase); KUN43583.1 (Hypothetical protein); KUN40810.1 (Non-ribosomal peptide synthetase); mbtH_1 (Protein mbtH); AQJ27_40925 (Thioesterase); KUN40624.1 (Hypothetical protein); KUN40625.1 (Thioesterase); KUN40627.1 (Peptide synthetase); KUN40628.1 (6-deoxyerythronolide-B synthase); KUN39667.1 (DNA-binding protein); KUN37536.1 (Hypothetical protein); KUN37541.1 (Hypothetical protein); KUN37578.1 (4-phosphopantetheinyl transferase); KUN37579.1 (Hypothetical protein); pksL (Hypothetical protein); KUN37596.1 (Hypothetical protein); KUN37597.1 (Hypothetical protein); KUN35292.1 (Hypothetical protein); dhbB (Phosphopantetheine attachment domain protein); dhbF (Non-ribosomal peptide synthetase); KUN33363.1 (Hypothetical protein); ppsD (Hypothetical protein); mbtH_2 (Antibiotic synthesis protein MbtH); KUN32858.1 (Hypothetical protein)
